Organism: Parasutterella excrementihominis YIT 11859. Proteins placed by automatic annotation (unreviewed entries).

Member: apolipoprotein N-acyltransferase (EC 2.3.1.269). Genes: lnt (HMPREF9439_02544, F3QNK9)
  N-terminal S-1,2-diacyl-sn-glyceryl-L-cysteinyl-[lipoprotein] + a glycerophospholipid = N-acyl-S-1,2-diacyl-sn-glyceryl-L-cysteinyl-[lipoprotein] + a 2-acyl-sn-glycero-3-phospholipid + H(+) [RHEA:48228]

Pathway: lipoprotein biosynthesis (N-acyl transfer) (protein modification) in Parasutterella excrementihominis YIT 11859.
